DNA damage response > base excision repair (BER) > flap structure-specific endonuclease (FEN1)
Cenchrus purpureus, MapMan bin assignment (PLAZA 5.0)

Identifier: 14.5.8
Parent bin: DNA damage response > base excision repair (BER)

Genes assigned to this bin (8):
GWHGAORA020387, GWHGAORA050322, GWHGAORA003734, GWHGAORA020368, GWHGAORA020421, GWHGAORA038672, GWHGAORA003714, GWHGAORA020419
